EMBL GEMs Nocardia nova SH22a: Valine, leucine and isoleucine degradation
Organism: Nocardia nova SH22a
4 reactions and 4 genes.
The model file names no subsystems; reactions are grouped by the subsystem or pathway that their identifiers have in BiGG, VMH, KEGG or MetaCyc, so a group may be only a fragment of its pathway.

1. 3-hydroxyacyl-CoA dehydratase (3-hydroxyisobutyryl-CoA) (mitochondria), EC 4.2.1.17
   H2O + 2-Methylprop-2-enoyl-CoA => (S)-3-Hydroxyisobutyryl-CoA  (cytosol)

2. 2 Methylprop 2 enoyl CoA  2 Methylbut 2 enoyl CoA, EC 4.2.1.17
   H2O + Trans-2-Methylbut-2-enoyl-CoA <=> (S)-3-Hydroxy-2-methylbutyryl-CoA  (cytosol)
   Genes: WP_025346704.1 or WP_038550760.1

3. 3 hydroxyacyl CoA dehydrogenase  2 Methylacetoacetyl CoA, EC 1.1.1.35
   Nicotinamide adenine dinucleotide + (S)-3-Hydroxy-2-methylbutyryl-CoA <=> H+ + Nicotinamide adenine dinucleotide - reduced + 2-Methyl-3-acetoacetyl-CoA  (cytosol)

4. 2-Methylacetyl-CoA thiolase, EC 2.3.1.9
   Coenzyme A + 2-Methyl-3-acetoacetyl-CoA => Acetyl-CoA + Propanoyl-CoA  (cytosol)
   Genes: WP_025349025.1 or WP_025352652.1

Genes: WP_025346704.1, WP_038550760.1, WP_025349025.1, WP_025352652.1